Inositol phosphate metabolism in Lelliottia amnigena
Subsystem of Lelliottia_amnigena_S4_bc4_testmultiplegenomes (TheMEMOLab/SalmonMicrobialGenomeAtlas_SMGA), a genome-scale metabolic model of Lelliottia amnigena. It holds 3 reactions and 1 gene.

1. Myo-Inositol 1-Phosphatase, EC 3.1.3.25
   H2O + 1D-myo-inositol 1-phosphate(2-) → myo-inositol + phosphate  (cytosol)
   Genes: Lelliottia_amnigena_S4_bc4__testmultiplegenomes.RAST.CDS.1120

2. Myo-Inositol 3-Phosphatase, EC 3.1.3.25
   H2O + 1D-myo-inositol 3-phosphate(2-) → myo-inositol + phosphate  (cytosol)
   Genes: Lelliottia_amnigena_S4_bc4__testmultiplegenomes.RAST.CDS.1120

3. Myo-Inositol 4-Phosphatase, EC 3.1.3.25
   H2O + 1D-myo-inositol 4-phosphate(2-) → myo-inositol + phosphate  (cytosol)
   Genes: Lelliottia_amnigena_S4_bc4__testmultiplegenomes.RAST.CDS.1120